Organism: Rattus norvegicus (translated from human by orthology)
Evidence: text mining, prediction, high-throughput screens or automatic expansion of pathway diagrams; not curated as such by hand

Text-mined or predicted regulation:
Transcription factors without a cited paper, each regulates transcription of [this gene product]: A0A8I5ZMQ8, E2f4, Egr1, Fos, Hnf4a [PAZAR, DoRothEA confidence D]; E2f2 [RegNetwork, TRED, DoRothEA confidence D]; Spi1 [ENCODE-proximal]

Target: A6HZA9
Identifier: A6HZA9